D-alanine biosynthesis in Flavilitoribacter nigricans DSM 23189 = NBRC 102662

Class: Amino-acid biosynthesis. Proteins placed by automatic annotation (unreviewed entries).

Sub-pathway: D-alanine from L-alanine
Step 1 of 1: alanine racemase (EC 5.1.1.1). Genes: CRP01_20285 (A0A2D0N9M7)
  L-alanine = D-alanine [RHEA:20249]
